Polyamine metabolism > polyamine degradation > FAD-dependent polyamine oxidase activities > peroxisomal polyamine oxidase (PAO2/3/4)
Aquilegia oxysepala, MapMan bin assignment (PLAZA 5.0)

Identifier: 8.5.2.2
Parent bin: Polyamine metabolism > polyamine degradation > FAD-dependent polyamine oxidase activities

Genes assigned to this bin (5):
Aqoxy3G04191, Aqoxy4G00060, Aqoxy2G02801, Aqoxy5G00294, Aqoxy2G02998
